A KEGG organism pathway
Organism: Thermofilum pendens (Prokaryotes > Archaea > Thermoproteota > Thermofilum)
Genes are placed on KEGG's reference pathway by orthology. The organism may not use every step.

[Reaction sequence 1 (genes listed for only part of it)]
(1) D-Glucose 1-phosphate => dTDP-glucose. dTTP + D-Glucose 1-phosphate <=> Diphosphate + dTDP-glucose (R02328, EC 2.7.7.24). Catalysed by glucose-1-phosphate thymidylyltransferase: Tpen_0086.
(2) dTDP-glucose => dTDP-4-oxo-6-deoxy-D-glucose. Reaction R06513. No gene is listed for this step.
(3) dTDP-4-oxo-6-deoxy-D-glucose <=> dTDP-4-dehydro-beta-L-rhamnose (R06514, EC 5.1.3.13). Catalysed by dTDP-4-dehydrorhamnose 3,5-epimerase: Tpen_1712.
(4) dTDP-4-dehydro-beta-L-rhamnose => dTDP-6-deoxy-beta-L-talose. Reaction R10190 or R02776. No gene is listed for this step.

[Compounds on the reference map, across all species]
D-Glucose 1-phosphate; dTDP-4-dehydro-beta-L-rhamnose; dTDP-glucose; dTDP-6-deoxy-beta-L-talose; dTDP-L-rhamnose; dTDP-4-amino-4,6-dideoxy-D-glucose; dTDP-D-glucuronate; dTDP-3,4-dioxo-2,6-dideoxy-D-glucose; dTDP-D-fucose; dTDP-4-dimethylamino-4,6-dideoxy-5-C-methyl-D-allose; dTDP-4-oxo-5-C-methyl-L-rhamnose; dTDP-4-amino-4,6-dideoxy-5-C-methyl-D-allose; dTDP-4-oxo-6-deoxy-D-glucose; dTDP-3-oxo-6-deoxy-D-glucose; dTDP-3-oxo-4,6-dideoxy-D-glucose; dTDP-3-amino-3,4,6-trideoxy-D-glucose; dTDP-D-desosamine; dTDP-6-deoxy-D-allose; dTDP-3-methyl-4-oxo-2,6-dideoxy-L-allose; dTDP-L-mycarose; Maltol; dTDP-L-megosamine; dTDP-L-olivose; dTDP-L-oleandrose; dTDP-4-oxo-2,6-dideoxy-D-glucose; dTDP-3-amino-3,6-dideoxy-D-glucose; dTDP-4-oxo-6-deoxy-D-allose; dTDP-4-oxo-2,6-dideoxy-L-mannose; dTDP-4-oxo-2,6-dideoxy-D-allose; dTDP-D-mycaminose; dTDP-3-amino-2,3,6-trideoxy-4-keto-D-glucose; dTDP-5-dimethyl-L-lyxose; dTDP-3-oxo-2,6-dideoxy-D-glucose; dTDP-2,6-dideoxy-D-kanosamine; dTDP-D-angolosamine; dTDP-4-oxo-2,3,6-trideoxy-D-glucose; dTDP-4-amino-2,3,4,6-tetradeoxy-D-glucose; dTDP-D-forosamine; dTDP-3-methyl-4-oxo-2,6-dideoxy-D-glucose; dTDP-3-amino-3,6-dideoxy-alpha-D-galactopyranose; dTDP-3-dimethylamino-3,6-dideoxy-alpha-D-galactopyranose; dTDP-3-dehydro-6-deoxy-alpha-D-galactopyranose; dTDP-3-acetamido-3,6-dideoxy-alpha-D-galactopyranose; dTDP-alpha-D-fucofuranose; dTDP-3-O-methyl-4-oxo-2,6-dideoxy-L-mannose; dTDP-3-N,N-dimethylamino-2,3,6-trideoxy-4-keto-D-glucose; dTDP-3-N,N-dimethylamino-4-oxo-2,3,6-trideoxy-L-allose; dTDP-4-hydroxyamino-4,6-dideoxy-alpha-D-glucose; dTDP-4-deoxy-4-thio-alpha-D-digitoxose; dTDP-3-O-methyl-beta-L-rhamnose; dTDP-4-oxo-alpha-D-xylose; dTDP-4-oxo-2-deoxy-alpha-D-pentos-2-ene; dTDP-4-oxo-2-deoxy-beta-L-xylose; dTDP-4-amino-2,4-dideoxy-beta-L-xylose; dTDP-4-methylamino-2,4-dideoxy-beta-L-xylose; dTDP-4-ethylamino-3-O-methyl-2,4-dideoxy-L-threo-pentopyranose; dTDP-3-methyl-4-oxo-alpha-D-ribopyranose; dTDP-madurosamine

The pathway described above: Polyketide sugar unit biosynthesis - Thermofilum pendens
KEGG pathway tpe00523
Class: Metabolism > Metabolism of terpenoids and polyketides

[Related pathways]
* Amino sugar and nucleotide sugar metabolism; Streptomycin biosynthesis
